RNA processing > RNA chaperone activities > RNA chaperone (CSP)
Populus trichocarpa, MapMan bin assignment (PLAZA 5.0)

Identifier: 16.7.1
Parent bin: RNA processing > RNA chaperone activities

Genes assigned to this bin (6):
LOC7469135 LOC18099183 LOC7470385 LOC7463174 LOC18101089 LOC7494260
